Organism: Brevundimonas halotolerans. Proteins placed by automatic annotation (unreviewed entries).

Member: lipid IVA 3-deoxy-D-manno-octulosonic acid transferase (EC 2.4.99.12). Genes: FHS65_000987 (A0A7W9E6F1)
  lipid IVA (E. coli) + CMP-3-deoxy-beta-D-manno-octulosonate = alpha-Kdo-(2->6)-lipid IVA (E. coli) + CMP + H(+) [RHEA:28066]

Pathway: LPS core biosynthesis (bacterial outer membrane biogenesis) in Brevundimonas halotolerans.
